Murein Biosynthesis in Luteipulveratus mongoliensis MN07 A0370
Subsystem of EMBL GEMs Luteipulveratus mongoliensis MN07 A0370, a genome-scale metabolic model of Luteipulveratus mongoliensis MN07 A0370. It holds 12 reactions and 5 genes.
The model file names no subsystems; reactions are grouped by the subsystem or pathway that their identifiers have in BiGG, VMH, KEGG or MetaCyc, so a group may be only a fragment of its pathway.

1. Murein D,D-carboxypeptidase (murein5p3p) (periplasm), EC 3.4.16.4
   H2O + Two linked disacharide pentapeptide and tripeptide murein units (uncrosslinked, middle of chain) → D-Alanine + Two linked disacharide tetrapeptide and tripeptide murein units (uncrosslinked, middle of chain)  (periplasm)
   Genes: WP_052595471.1

2. Murein L,D-carboxypeptidase (murein4p3p) (periplasm), EC 3.4.17.13
   H2O + Two linked disacharide tetrapeptide and tripeptide murein units (uncrosslinked, middle of chain) → D-Alanine + Two linked disacharide tripeptide murein units (uncrosslinked, middle of chain)  (periplasm)

3. Murein polymerizing transglycosylase
   2 Undecaprenyl-diphospho-N-acetylmuramoyl-(N-acetylglucosamine)-L-ala-D-glu-meso-2,6-diaminopimeloyl-D-ala-D-ala [cytosol] → 2 H+ [cytosol] + 2 Undecaprenyl diphosphate [cytosol] + Two linked disacharide pentapeptide murein units (uncrosslinked, middle of chain) [periplasm]
   Genes: WP_052597185.1 or WP_083449854.1

4. Murein crosslinking transpeptidase 1A:(A2pm->D-ala) (periplasm)
   Two linked disacharide pentapeptide murein units (uncrosslinked, middle of chain) → D-Alanine + Two disacharide linked murein units, pentapeptide crosslinked tetrapeptide (A2pm->D-ala) (middle of chain)  (periplasm)
   Genes: WP_052589487.1 or WP_052595965.1

5. Murein D,D-carboxypeptidase (murein5px4p) (periplasm), EC 3.4.16.4
   H2O + Two disacharide linked murein units, pentapeptide crosslinked tetrapeptide (A2pm->D-ala) (middle of chain) → D-Alanine + Two disacharide linked murein units, tetrapeptide corsslinked tetrapeptide (A2pm->D-ala) (middle of chain)  (periplasm)
   Genes: WP_052595471.1

6. Murein crosslinking transpeptidase 1B:(A2pm->A2pm) (periplasm)
   Two linked disacharide pentapeptide murein units (uncrosslinked, middle of chain) → D-Alanyl-D-alanine + Two disacharide linked murein units, pentapeptide corsslinked tripeptide (A2pm->A2pm) (middle of chain)  (periplasm)
   Genes: WP_052589487.1

7. Murein D,D-carboxypeptidase (murein5p5p) (periplasm), EC 3.4.16.4
   H2O + Two linked disacharide pentapeptide murein units (uncrosslinked, middle of chain) → D-Alanine + Two linked disacharide pentapeptide and tetrapeptide murein units (uncrosslinked, middle of chain)  (periplasm)
   Genes: WP_052595471.1

8. Murein D,D-carboxypeptidase (murein5p4p) (periplasm), EC 3.4.16.4
   H2O + Two linked disacharide pentapeptide and tetrapeptide murein units (uncrosslinked, middle of chain) → D-Alanine + Two linked disacharide tetrapeptide murein units (uncrosslinked, middle of chain)  (periplasm)
   Genes: WP_052595471.1

9. Murein L,D-carboxypeptidase (murein4p4p) (periplasm), EC 3.4.17.13
   H2O + Two linked disacharide tetrapeptide murein units (uncrosslinked, middle of chain) → D-Alanine + Two linked disacharide tetrapeptide and tripeptide murein units (uncrosslinked, middle of chain)  (periplasm)

10. Murein polymerizing transglycosylase 2 (three linked units)
   Undecaprenyl-diphospho-N-acetylmuramoyl-(N-acetylglucosamine)-L-ala-D-glu-meso-2,6-diaminopimeloyl-D-ala-D-ala [cytosol] + Two linked disacharide pentapeptide murein units (uncrosslinked, middle of chain) [periplasm] → H+ [cytosol] + Undecaprenyl diphosphate [cytosol] + Three linked disacharide pentapeptide murein units (uncrosslinked, middle of chain) [periplasm]

11. Murein crosslinking transpeptidase 1A:(A2pm->D-ala) (periplasm)
   Three linked disacharide pentapeptide murein units (uncrosslinked, middle of chain) → 2 D-Alanine + Three disacharide linked murein units (pentapeptide crosslinked tetrapeptide (A2pm->D-ala) tetrapeptide corsslinked tetrapeptide (A2pm->D-ala)) (middle of chain)  (periplasm)
   Genes: WP_052589487.1 or WP_052595965.1

12. Murein D,D-carboxypeptidase (murein5px4px4p) (periplasm), EC 3.4.16.4
   H2O + Three disacharide linked murein units (pentapeptide crosslinked tetrapeptide (A2pm->D-ala) tetrapeptide corsslinked tetrapeptide (A2pm->D-ala)) (middle of chain) → D-Alanine + Three disacharide linked murein units (tetrapeptide crosslinked tetrapeptide (A2pm->D-ala) & tetrapeptide corsslinked tetrapeptide (A2pm->D-ala)) (middle of chain)  (periplasm)
   Genes: WP_052595471.1

Genes: WP_052589487.1, WP_052595965.1, WP_052595471.1, WP_052597185.1, WP_083449854.1